Cytoskeleton organisation > microtubular network > microtubule dynamics > microtubule (MT) plus-end-tracking
Citrus clementina, MapMan bin assignment (PLAZA 5.0)

Identifier: 20.1.5.1
Parent bin: Cytoskeleton organisation > microtubular network > microtubule dynamics
Child terms with annotated genes: Cytoskeleton organisation > microtubular network > microtubule dynamics > microtubule (MT) plus-end-tracking > MT plus-end-tracking protein (EB1) (2); Cytoskeleton organisation > microtubular network > microtubule dynamics > microtubule (MT) plus-end-tracking > MT plus-end-tracking protein (GPT) (2); Cytoskeleton organisation > microtubular network > microtubule dynamics > microtubule (MT) plus-end-tracking > MT plus-end-tracking protein (SPR1) (4)

Cytoskeleton organisation > microtubular network > microtubule dynamics > microtubule (MT) plus-end-tracking > MT plus-end-tracking protein (EB1) (2):
LOC18035782, LOC18047363

Cytoskeleton organisation > microtubular network > microtubule dynamics > microtubule (MT) plus-end-tracking > MT plus-end-tracking protein (GPT) (2):
- Ciclev10033690m.g
- LOC18038896 (mucin-12)

Cytoskeleton organisation > microtubular network > microtubule dynamics > microtubule (MT) plus-end-tracking > MT plus-end-tracking protein (SPR1) (4):
- LOC18031569 (protein SPIRAL1-like 5)
- LOC18043770 (protein SPIRAL1-like 2)
- LOC18048145 (protein SPIRAL1-like 5)
- LOC18048401 (protein SPIRAL1-like 3)
